A KEGG organism pathway
Organism: Mesocricetus auratus (golden hamster) (Eukaryotes > Animals > Mammals > Rodents)
Projected from a reference pathway through KEGG orthologs, so not all of it need apply to this organism.

## Interactions and regulation (reference wiring, genes placed by orthology)
Rora/Rorb/Rorc is linked to Nfil3, Bmal1 and Cry1/Cry2 (relation type not given).
Creb1 is linked to Per1/Per2/Per3 (relation type not given).
Nr1d1/Nr1d2/121142017 [NR1D2] is linked to Nfil3, Bmal1 and Cry1/Cry2 (relation type not given).
Nfil3 is linked to Rora/Rorb/Rorc, Nr1d1/Nr1d2/121142017 [NR1D2] and Per1/Per2/Per3 (relation type not given).
Bhlhe40/Bhlhe41 is linked to Bmal1 (relation type not given).
Dbp is linked to Rora/Rorb/Rorc, Nr1d1/Nr1d2/121142017 [NR1D2] and Per1/Per2/Per3 (relation type not given).
The complex of Cry1/Cry2 + Per2 + Csnk1d group (Csnk1d, Csnk1e, 121139828 [CSNK1D], 121139829 [CSNK1D]) is linked to the complex of Bmal1 + Clock/Npas2 (relation type not given).
The complex of Bmal1 + Clock/Npas2 is linked to Cry1/Cry2, Per1/Per2/Per3, Bhlhe40/Bhlhe41, Dbp and Nr1d1/Nr1d2/121142017 [NR1D2] (relation type not given).
Csnk1d group is linked to Per1/Per2/Per3 (relation type not given).
The complex of Rbx1 group (Rbx1, Cul1, Skp1, 101837227 [SKP1], 121133135 [SKP1], 121137482 [SKP1]) + Fbxw11/Btrc is linked to Per1/Per2/Per3 (relation type not given).
The complex of Rbx1 group + 101835177 [FBXL21] is linked to Cry1/Cry2 (relation type not given).
101835177 [FBXL21] is linked to Fbxl3 (relation type not given).
The complex of Rbx1 group + Fbxl3 is linked to Cry1/Cry2 (relation type not given).
Prkaa1 group (Prkaa1, Prkaa2, Prkab1, Prkab2, Prkag2, Prkag1, Prkag3) is linked to Cry1/Cry2 (relation type not given).

## Genes
Clock (101830807): circadian locomoter output cycles protein kaput isoform X1 [K02223; EC 2.3.1.48]
Cry1 (101834585): cryptochrome [K02295]
Cry2 (101835642): cryptochrome [K02295]
Bmal1 (101835598): aryl hydrocarbon receptor nuclear translocator-like protein 1 [K02296]
Per2 (101834497): period circadian protein homolog 2 [K02633]
101837227: S-phase kinase-associated protein 1-like [K03094]
Skp1 (110340475): S-phase kinase-associated protein 1 [K03094]
121133135: S-phase kinase-associated protein 1-like [K03094]
121137482: S-phase kinase-associated protein 1-like [K03094]
Cul1 (101824322): cullin-1 [K03347]
Fbxw11 (101831932): F-box/WD repeat-containing protein 11 isoform X2 [K03362]
Btrc (101832496): F-box/WD repeat-containing protein 1A isoform X2 [K03362]
Nr1d1 (101823827): nuclear receptor subfamily 1 group D member 1 [K03728]
Bhlhe40 (101836505): class E basic helix-loop-helix protein 40 [K03729]
Bhlhe41 (101835162): LOW QUALITY PROTEIN: class E basic helix-loop-helix protein 41 [K03730]
Rbx1 (101838028): E3 ubiquitin-protein ligase RBX1 [K03868; EC 2.3.2.32]
Creb1 (101838929): cyclic AMP-responsive element-binding protein 1 [K05870]
Prkaa1 (101830211): 5'-AMP-activated protein kinase catalytic subunit alpha-1 isoform X1 [K07198; EC 2.7.11.31]
Prkaa2 (101841715): 5'-AMP-activated protein kinase catalytic subunit alpha-2 isoform X1 [K07198; EC 2.7.11.31]
Prkab1 (101835439): 5'-AMP-activated protein kinase, regulatory beta subunit [K07199]
Prkab2 (101839239): 5'-AMP-activated protein kinase, regulatory beta subunit [K07199]
Prkag2 (101832167): 5'-AMP-activated protein kinase, regulatory gamma subunit [K07200]
Prkag1 (101839362): 5'-AMP-activated protein kinase, regulatory gamma subunit [K07200]
Prkag3 (101842419): 5'-AMP-activated protein kinase, regulatory gamma subunit [K07200]
Nr1d2 (106022023): nuclear receptor subfamily 1 group D member 2 [K08531]
121142017: nuclear receptor subfamily 1 group D member 2-like [K08531]
Rora (101836033): nuclear receptor ROR-alpha isoform X4 [K08532]
Rorb (101823591): nuclear receptor ROR-beta [K08533]
Rorc (101832867): nuclear receptor ROR-gamma isoform X2 [K08534]
Csnk1d (101833057): casein kinase I isoform delta [K08959; EC 2.7.11.1]
121139828: casein kinase I-like [K08959; EC 2.7.11.1]
121139829: casein kinase I-like [K08959; EC 2.7.11.1]
Csnk1e (101830758): casein kinase I [K08960; EC 2.7.11.1]
Npas2 (101844201): neuronal PAS domain-containing protein 2 isoform X1 [K09026]
Dbp (101841133): D site-binding protein [K09056]
Nfil3 (101830215): nuclear factor interleukin-3-regulated protein [K09059]
Fbxl3 (101840641): F-box/LRR-repeat protein 3 [K10269]
101835177: F-box/LRR-repeat protein 21 isoform X1 [K10287]
Per1 (101839714): LOW QUALITY PROTEIN: period circadian protein homolog 1 [K21944]
Per3 (101828834): LOW QUALITY PROTEIN: period circadian protein homolog 3 [K21945]

The pathway described above: Circadian rhythm - Mesocricetus auratus (golden hamster)
KEGG pathway maua04710
Class: Organismal Systems > Environmental adaptation

Circadian rhythm is an internal biological clock, which enables to sustain an approximately 24-hour rhythm in the absence of environmental cues. In mammals, the circadian clock mechanism consists of cell-autonomous transcription-translation feedback loops that drive rhythmic, 24-hour expression patterns of core clock components. The first negative feedback loop is a rhythmic transcription of period genes (PER1, PER2, and PER3) and chryptochrome genes (CRY1 and CRY2). PER and CRY proteins form a heterodimer, which acts on the CLOCK/BMAL1 heterodimer to repress its own transcription. PER and CRY proteins are phosphorylated by casein kinase epsilon (CKIepsilon), which leads to degradation and restarting of the cycle. The second loop is a positive feedback loop driven by the CLOCK/BMAL1 heterodimer, which initiates transcription of target genes containing E-box cis-regulatory enhancer sequences.
